Arachidonic acid metabolism in Acinetobacter sp. (strain ADP1)
Subsystem of Path2Models BMID000000140771, a genome-scale metabolic model of Acinetobacter sp. (strain ADP1). It holds 4 reactions and 7 genes.
The model assigns no subsystems; reactions are grouped by the KEGG pathway of their KEGG reaction, so a group may be only a fragment of its pathway. Arrows are two-way because the pipeline did not curate directions.

1. Glutathione: 15-HPETE oxidoreductase (MNXR17089_i), EC 1.11.1.9
   15(S)-HPETE(1-) + 2 glutathione <-> glutathione disulfide(2-) + H2O + 15(S)-HETE(1-)  (intracellular)
   Genes: ACIAD_RS00895 or ACIAD_RS09565

2. Glutathione: 5-HPETE oxidoreductase (MNXR60350_i), EC 1.11.1.9
   2 glutathione + 5(S)-HPTE <-> glutathione disulfide(2-) + H2O + 5-hydroxy-6E,8Z,11Z,14Z-icosatetraenoate  (intracellular)
   Genes: ACIAD_RS00895 or ACIAD_RS09565

3. Phosphatidylcholine 2-acylhydrolase (MNXR48431_i), EC 3.1.1.4
   arachidonate + 1-acylglycerophosphocholine <-> a 1,2-diacyl-sn-glycero-3-phosphocholine + H2O  (intracellular)
   Genes: ACIAD_RS06240

4. (5-Glutamyl)-peptide:amino-acid 5-glutamyltransferase (MNXR59551_i), EC 2.3.2.2
   H(+) + an L-amino acid + leukotriene C4 <-> 5-L-glutamyl amino acid + leukotriene D4  (intracellular)
   Genes: ggt or ACIAD_RS04285 or MetaCyc_GJVV_451_MONOMER or MetaCyc_GJVV_875_MONOMER

Genes: ACIAD_RS00895, ACIAD_RS09565, ACIAD_RS06240, ggt, ACIAD_RS04285, MetaCyc_GJVV_451_MONOMER, MetaCyc_GJVV_875_MONOMER